Collagen formation

Organism: Mus musculus
Source: Reactome R-MMU-1474290; GO: collagen fibril organization (GO:0030199)

Inferred computationally, by protein orthology, from the curated human pathway; names of forms and residue numbers follow that pathway's proteins.

Parent pathway: Extracellular matrix organization
Sub-pathways:
- Collagen biosynthesis and modifying enzymes
- Assembly of collagen fibrils and other multimeric structures

PMID: 18220798, 19694448, 9724608, 19242489, 17850181, 18487200, 14698617, 7574488, 19693541, 12064927, 16751282

Genes (sub-pathways included) (75): Adamts14, Adamts2, Adamts3, Bmp1, Col10a1, Col11a1, Col11a2, Col12a1, Col13a1, Col14a1, Col15a1, Col16a1, Col17a1, Col18a1, Col19a1, Col1a2, Col20a1, Col22a1, Col23a1, Col24a1, Col25a1, Col26a1, Col27a1, Col28a1, Col2a1, Col3a1, Col4a1, Col4a2, Col4a4, Col4a5, Col4a6, Col5a1, Col5a2, Col5a3, Col6a1, Col6a2, Col6a3, Col6a5, Col6a6, Col7a1, Col8a1, Col8a2, Col9a1, Col9a2, Col9a3, Colgalt1, Colgalt2, Crtap, Ctsb, Ctsl, Ctss, Lox, Loxl1, Loxl2, Loxl3, Loxl4, Mmp13, Mmp20, Mmp3, Mmp7, Mmp9, P3h1, P3h2, P3h3, P4hb, Pcolce, Pcolce2, Plod1, Plod2, Plod3, Ppib, Pxdn, Serpinh1, Tll1, Tll2